Protein biosynthesis > organelle machinery > plastidial ribosome > small ribosomal subunit proteome > component psRPS8
Miscanthus sinensis, MapMan bin assignment (PLAZA 5.0)

Identifier: 17.7.2.2.8
Parent bin: Protein biosynthesis > organelle machinery > plastidial ribosome > small ribosomal subunit proteome

Genes assigned to this bin (1):
- Misin01G256100
